Clusters of the STRING functional association network
Organism: Streptomyces griseus

Mostly uncharacterized, incl. Arsenical pump ATPase, ArsA/GET3, and Major facilitator superfamily: GCA_001715295_01928, GCA_001715295_01930, GCA_001715295_02490, GCA_001715295_02492, GCA_001715295_02493, GCA_001715295_02589, GCA_001715295_02591, GCA_001715295_02592, GCA_001715295_02594, GCA_001715295_02595, sinR_2, GCA_001715295_02599, orf4, dtd, GCA_001715295_02603, fur_1, GCA_001715295_02605, GCA_001715295_02606, GCA_001715295_02607, GCA_001715295_02608, GCA_001715295_02609, BF14_018140, GCA_001715295_02611, GCA_001715295_02860, GCA_001715295_02862, ino1_2, GCA_001715295_02864, GCA_001715295_03193, arsA, GCA_001715295_03195, GCA_001715295_03196, GCA_001715295_03197, baeB_1, GCA_001715295_03210, GCA_001715295_03673, glkA_3, GCA_001715295_03675, GCA_001715295_03676, GCA_001715295_03677, GCA_001715295_03678, GCA_001715295_05908, galE_6, BF14_019105, GCA_001715295_05911, GCA_001715295_05912, ybjJ_5, GCA_001715295_05915
Mostly uncharacterized, incl. Arsenical pump ATPase, ArsA/GET3, and Methylglyoxal catabolic process: GCA_001715295_01928, GCA_001715295_01930, GCA_001715295_02490, GCA_001715295_02492, GCA_001715295_02493, GCA_001715295_02589, GCA_001715295_02591, GCA_001715295_02592, GCA_001715295_02860, GCA_001715295_02862, ino1_2, GCA_001715295_02864, GCA_001715295_03193, arsA, GCA_001715295_03195, GCA_001715295_03196, GCA_001715295_03197, baeB_1, GCA_001715295_03210, GCA_001715295_03673, glkA_3, GCA_001715295_03675, GCA_001715295_03676, GCA_001715295_03677, GCA_001715295_03678, GCA_001715295_05908, galE_6, BF14_019105, GCA_001715295_05911, GCA_001715295_05912, ybjJ_5, GCA_001715295_05915
Mixed, incl. Arsenical pump ATPase, ArsA/GET3, and Methylglyoxal catabolic process: GCA_001715295_02589, GCA_001715295_02591, GCA_001715295_02592, GCA_001715295_03193, arsA, GCA_001715295_03195, GCA_001715295_03196, GCA_001715295_03197, baeB_1, GCA_001715295_03210, GCA_001715295_05908, galE_6, BF14_019105, GCA_001715295_05911, GCA_001715295_05912, ybjJ_5, GCA_001715295_05915
Arsenical pump ATPase, ArsA/GET3, and Methylglyoxal catabolic process: GCA_001715295_03193, arsA, GCA_001715295_03195, GCA_001715295_03196, GCA_001715295_03197, baeB_1
Mixed, incl. Phosphatase, and GDP-mannose 4,6 dehydratase: GCA_001715295_05908, galE_6, GCA_001715295_05911, GCA_001715295_05912, ybjJ_5, GCA_001715295_05915
Mostly uncharacterized, incl. Glucokinase ROK, and Polyketide cyclase/dehydrase: GCA_001715295_01928, GCA_001715295_01930, GCA_001715295_02490, GCA_001715295_02492, GCA_001715295_02493, GCA_001715295_02860, GCA_001715295_02862, ino1_2, GCA_001715295_02864, GCA_001715295_03673, glkA_3, GCA_001715295_03675, GCA_001715295_03676, GCA_001715295_03677, GCA_001715295_03678
Mixed, incl. Glucokinase ROK, and Polyketide cyclase/dehydrase: GCA_001715295_02860, GCA_001715295_02862, ino1_2, GCA_001715295_02864, GCA_001715295_03673, glkA_3, GCA_001715295_03675, GCA_001715295_03676, GCA_001715295_03677, GCA_001715295_03678
Mixed, incl. Polyketide cyclase/dehydrase, and Anion-transporting ATPase: GCA_001715295_03673, GCA_001715295_03675, GCA_001715295_03676, GCA_001715295_03677, GCA_001715295_03678
Mixed, incl. Glucokinase ROK, and Inositol biosynthetic process: GCA_001715295_02860, GCA_001715295_02862, ino1_2, GCA_001715295_02864, glkA_3
Mixed, incl. Ferritin-like, and Alpha/beta hydrolase family: GCA_001715295_01928, GCA_001715295_01930, GCA_001715295_02490, GCA_001715295_02492, GCA_001715295_02493
Mostly uncharacterized, incl. Extracellular vesicle, and DsrE/DsrF-like family: GCA_001715295_02594, GCA_001715295_02595, sinR_2, GCA_001715295_02599, orf4, dtd, GCA_001715295_02603, fur_1, GCA_001715295_02605, GCA_001715295_02606, GCA_001715295_02607, GCA_001715295_02608, GCA_001715295_02609, BF14_018140, GCA_001715295_02611
Mixed, incl. DsrE/DsrF-like family, and Aminomethyltransferase, folate-binding domain: GCA_001715295_02603, fur_1, GCA_001715295_02605, GCA_001715295_02606, GCA_001715295_02607
Mixed, incl. rRNA methyltransferase activity, and TatD related DNase: ispE, rsmA, ycfH, GCA_001715295_05782, rsmI, GCA_001715295_05784
Mixed, incl. Extracellular vesicle, and Positive regulation of transport: GCA_001715295_02594, GCA_001715295_02595, sinR_2, GCA_001715295_02599, orf4, dtd
Mostly uncharacterized, incl. Membrane assembly, and Ppx/GppA phosphatase: BldC, GCA_001715295_03307, ppx, GCA_001715295_03309, GCA_001715295_03310, GCA_001715295_03311, GCA_001715295_03313, GCA_001715295_03314, GCA_001715295_03315, GCA_001715295_03316, GCA_001715295_05632, GCA_001715295_05633
Mixed, incl. Membrane assembly, and Ppx/GppA phosphatase: GCA_001715295_03307, ppx, GCA_001715295_03309, GCA_001715295_03310, GCA_001715295_03311
Mostly uncharacterized, incl. Fumarate metabolic process, and Macrolide metabolic process: GCA_001715295_01105, GCA_001715295_01106, marC, GCA_001715295_01934, GCA_001715295_01935, ymfD, GCA_001715295_01937, gdhB_2, GCA_001715295_04382, GCA_001715295_04383, GCA_001715295_04384, GCA_001715295_04385
Mixed, incl. Macrolide metabolic process, and Positive regulation of transport: GCA_001715295_01105, GCA_001715295_01106, marC, GCA_001715295_01934, GCA_001715295_01935, ymfD, GCA_001715295_01937
Mixed, incl. Fumarate metabolic process, and Phosphoglycolate phosphatase-like, domain 2: gdhB_2, GCA_001715295_04382, GCA_001715295_04383, GCA_001715295_04384, GCA_001715295_04385
Mixed, incl. Lysin motif, and Cell cycle process: GCA_001715295_00163, GCA_001715295_00400, GCA_001715295_00902, GCA_001715295_02190, GCA_001715295_02504, GCA_001715295_03027, GCA_001715295_03028, GCA_001715295_03029, GCA_001715295_03874, GCA_001715295_03875, GCA_001715295_03876, GCA_001715295_03877, cfa_1, GCA_001715295_05714, gppA, GCA_001715295_05718, GCA_001715295_05719, GCA_001715295_05721, GCA_001715295_05722, GCA_001715295_05723, mazG, GCA_001715295_05725, GCA_001715295_05726, GCA_001715295_05727, GCA_001715295_05728
Mixed, incl. Lysin motif, and Ppx/GppA phosphatase: cfa_1, GCA_001715295_05714, gppA, GCA_001715295_05718, GCA_001715295_05719, GCA_001715295_05721, GCA_001715295_05722, GCA_001715295_05723, mazG, GCA_001715295_05725, GCA_001715295_05726, GCA_001715295_05727, GCA_001715295_05728
Mixed, incl. Lysin motif, and Ppx/GppA phosphatase: gppA, GCA_001715295_05718, GCA_001715295_05719, GCA_001715295_05721, GCA_001715295_05722, GCA_001715295_05723, mazG, GCA_001715295_05725
Mixed, incl. Putative adhesin, and Bacterial Ig-like domain (group 3): GCA_001715295_00163, GCA_001715295_00400, GCA_001715295_02190, GCA_001715295_03027, GCA_001715295_03028, GCA_001715295_03029, GCA_001715295_03874, GCA_001715295_03875, GCA_001715295_03876, GCA_001715295_03877
Mixed, incl. Putative adhesin, and Cell cycle process: GCA_001715295_00400, GCA_001715295_03874, GCA_001715295_03875, GCA_001715295_03876, GCA_001715295_03877
Mixed, incl. Luciferase-like monooxygenase, and F420-0 metabolic process: sepF_3, GCA_001715295_00238, GCA_001715295_00239, GCA_001715295_00240, fgd1_3, GCA_001715295_00242, GCA_001715295_00243, prpE, arcA, argF, steT, ggt, GCA_001715295_00564, GCA_001715295_00571, argD_2, GCA_001715295_00573, fgd1_1, GCA_001715295_01180, GCA_001715295_01490, GCA_001715295_03365, GCA_001715295_03366, GCA_001715295_04687, fgd1_4, yhdN_2, yrrC, GCA_001715295_05083, GCA_001715295_05084, GCA_001715295_05154, GCA_001715295_05158, iolS_2, GCA_001715295_05411, iap_1, fbiA, fbiB, GCA_001715295_05844, rutA, puuP_5
Mixed, incl. Luciferase-like monooxygenase, and F420-0 metabolic process: ggt, GCA_001715295_00564, GCA_001715295_00571, argD_2, GCA_001715295_00573, fgd1_1, GCA_001715295_01180, GCA_001715295_01490, GCA_001715295_04687, fgd1_4, yhdN_2, yrrC, GCA_001715295_05083, GCA_001715295_05084, GCA_001715295_05154, GCA_001715295_05158, iolS_2, GCA_001715295_05411, iap_1, fbiA, fbiB, GCA_001715295_05844, rutA, puuP_5
Mixed, incl. F420-0 metabolic process, and Luciferase-like monooxygenase: ggt, GCA_001715295_00564, GCA_001715295_00571, argD_2, GCA_001715295_00573, fgd1_1, GCA_001715295_01180, GCA_001715295_01490, GCA_001715295_05083, GCA_001715295_05084, GCA_001715295_05154, fbiA, fbiB, GCA_001715295_05844, rutA, puuP_5
F420-0 metabolic process, and FO synthase, subunit 2: GCA_001715295_01180, GCA_001715295_01490, GCA_001715295_05154, fbiA, fbiB, GCA_001715295_05844
beta-Alanine metabolism, and Protein initiator methionine removal: GCA_001715295_00571, argD_2, GCA_001715295_00573, fgd1_1, GCA_001715295_05083, GCA_001715295_05084
Mixed, incl. Ornithine metabolic process, and Homocysteine S-methyltransferase: sepF_3, GCA_001715295_00238, GCA_001715295_00239, GCA_001715295_00240, fgd1_3, GCA_001715295_00242, GCA_001715295_00243, prpE, arcA, argF, steT
Mixed, incl. SepF-like superfamily, and DNA synthesis involved in DNA repair: sepF_3, GCA_001715295_00238, GCA_001715295_00239, GCA_001715295_00240, fgd1_3
Mixed, incl. Type 1 protein exporter, and Glycoside transport: GCA_001715295_00172, GCA_001715295_00173, GCA_001715295_01645, GCA_001715295_01646, sgmA, drrA_22, GCA_001715295_01696, drrA_23, GCA_001715295_01698, drrB_6, drrA_15, yusO_2, GCA_001715295_02081, fadR_5, GCA_001715295_02383, drrA_14, GCA_001715295_02385, GCA_001715295_02428, GCA_001715295_03157, GCA_001715295_03158, GCA_001715295_04597, hcaR_1, GCA_001715295_05496, yusO_1, lmrA_1, lmrA_2, GCA_001715295_05501, GCA_001715295_05502, GCA_001715295_05832, GCA_001715295_05833, drrA_7, drrB_4
Mixed, incl. Type 1 protein exporter, and ABC-2 family transporter protein: GCA_001715295_01645, GCA_001715295_01646, sgmA, drrA_22, GCA_001715295_01696, drrA_23, GCA_001715295_01698, fadR_5, GCA_001715295_02383, drrA_14, GCA_001715295_02385, GCA_001715295_02428, GCA_001715295_04597, hcaR_1, lmrA_1, lmrA_2, GCA_001715295_05501, GCA_001715295_05502
Mixed, incl. ABC-2 family transporter protein, and P domain: GCA_001715295_01645, GCA_001715295_01646, sgmA, drrA_22, GCA_001715295_01696, drrA_23, GCA_001715295_01698
Mixed, incl. Coenzyme A biosynthesis, and Alditol metabolic process: mutM_1, rnc, GCA_001715295_01476, GCA_001715295_01477, coaD, rsmD, recG, GCA_001715295_01481, GCA_001715295_01514, coaE, GCA_001715295_04007, GCA_001715295_04008, degV, GCA_001715295_04011
Mixed, incl. ABC-2 family transporter protein, and Localization within membrane: fadR_5, GCA_001715295_02383, drrA_14, GCA_001715295_02385, GCA_001715295_02428, GCA_001715295_04597, hcaR_1
Mixed, incl. ATP-dependent DNA helicase RecG/Transcription-repair-coupling factor, and mRNA processing: rnc, GCA_001715295_01476, GCA_001715295_01477, coaD, rsmD, recG
Mixed, incl. Glycoside transport, and Transcription regulators MarR/SlyA-like: GCA_001715295_00172, GCA_001715295_00173, drrB_6, drrA_15, GCA_001715295_03157, GCA_001715295_03158, GCA_001715295_05496, yusO_1, GCA_001715295_05832, GCA_001715295_05833, drrA_7, drrB_4
Glycoside transport, and ATPases associated with a variety of cellular activities: GCA_001715295_00172, GCA_001715295_00173, drrB_6, drrA_15, GCA_001715295_03157, GCA_001715295_03158
Mixed, incl. Phosphate ion transport, and Nicotinate and nicotinamide metabolism: GCA_001715295_00488, GCA_001715295_00544, thiQ_2, GCA_001715295_01634, GCA_001715295_01635, GCA_001715295_01804, acm_2, phoU, yhcR, yvoA_2, glnQ_1, GCA_001715295_02628, ppk, GCA_001715295_02630, GCA_001715295_02631, pstS3, pstC, pstA, pstB, pitA_1, GCA_001715295_02637, csoR_1, GCA_001715295_03411, pitA_2, fucA_1, GCA_001715295_03414, GCA_001715295_04975, GCA_001715295_04998
